anthocyanin biosynthesis

Organism: Beta vulgaris subsp. vulgaris
Source: SugarbeetCyc enzyme list, placed on PMN pathways by enzyme name (computationally predicted pathway/genome database)

Reactions in order:
1. a (2R,3S,4S)-leucoanthocyanidin + 2-oxoglutarate + dioxygen => a (4S)- 2,3-dehydroflavan-3,4-diol + succinate + CO2 + H2O (EC 1.14.20.4; RXN-18348)
   enzyme: anthocyanidin synthase, encoded by BV7_158830_ADWA, BV7_158870_HITE, BV7_158880_UJWH, BV5_101480_IMZU, BV5_104690_MRAO
2. a (4S)- 2,3-dehydroflavan-3,4-diol + H+ => an anthocyanidin with a 3-hydroxy group + H2O (RXN-18349; spontaneous)
3. UDP-α-D-glucose + an anthocyanidin with a 3-hydroxy group => an anthocyanidin-3-O-β-D-glucoside + UDP + H+ (EC 2.4.1.115; 2.4.1.115-RXN)
   enzyme: anthocyanidin 3-O-glucosyltransferase, encoded by BV7_178660_AFXQ, BV7_178680_ZSHW, BV_011350_JIFI, BV_011360_QJPZ

Genes (9): BV7_158830_ADWA, BV7_158870_HITE, BV7_158880_UJWH, BV5_101480_IMZU, BV5_104690_MRAO, BV7_178660_AFXQ, BV7_178680_ZSHW, BV_011350_JIFI, BV_011360_QJPZ

Identifier: PWY-5125
Synonyms: cyanidin 3-O-glucoside biosynthesis
Pathway class: Anthocyanin Biosynthesis
Linked pathways: leucopelargonidin and leucocyanidin biosynthesis; (2R,3S,4S)-leucopelargonidin -> leucopelargonidin and leucocyanidin biosynthesis; (2R,3S,4S)-leucocyanidin -> leucopelargonidin and leucocyanidin biosynthesis
Evidence in the reference record: experimental
References: PMID 11130659, 14561507, 16084717, 15282635, 12828368, 11960739, 11820759, 14552794, 16106293, 11796114, 16494872, 10074715, 11316805, 12240335, 15647808, 15807784, 8819318, 11743081, 3970546, 16464150, 15882656, 12586894, 10938372, 14675436, 11117881, 12789508, 15860424

Summary (from the reference record of this pathway):
General background: Anthocyanins are water-soluble, secondary plant products that constitute a major subgroup (about 15 to 20%) of flavonoids. Almost all vascular plants possess basic anthocyanins such as pelargonidin-3-O-glucoside and cyaniding-3-O-glucoside (this pathway) responsible for the red to magenta coloration of flowers and fruits and delphinidin-3-O-glucoside (anthocyanin biosynthesis (delphinidin 3-O-glucoside)) introducing blue tones to the floral organs of plants [PMID 11130659]. Anthocyanins play important roles as pigments of flowers and fruits in numerous plants across the plant kingdom to attract insects for pollination and act as protectants against UV-B irradiation [PMID 14561507]. They also exhibit anti-oxidant activities and therefore may serve as potential anticancer [PMID 16084717] and anti-arteriosclerosis compounds in human health [PMID 15282635] [PMID 12828368] [PMID 11960739]. Anthocyanines constitute biological active metabolites that also modulate inter-species relationships being intimately connected with the co-existence of plants with, e.g. insects, mammals, and birds [PMID 11820759]. About the pathway: Enzymes: The crucial step in this pathway is the oxidation of leucoanthocyanidins to generate respective cyanidins. Despite of intensive research over the last years (e.g. [PMID 14552794] [PMID 16106293]) this enzymatic step is still not completely understood and requires further study. Anthocyanidin synthase (ANS), a 2-oxoglutarate iron-dependent oxygenase, catalyzes the penultimate step in the biosynthesis of the anthocyanin class of flavonoids [PMID 11796114]. Anthocyanidin synthase catalyzes the in vitro conversion of leucoanthocyanidins to dihydroflavonol and flavonol intermediates (cis- and trans-isoforms) and to a minor degree anthocyanidins. In addition, (+)-catechin was found to be accepted by the ANS forming a 4,4-dimer of the oxidized (+)-catechin [PMID 16494872]. The formation of colored anthocyanidins such as pelargonidin and cyanidin from colorless leucoanthocyanidins (leucopelargonidin, leucocyanidin) was detected by the ANS-catalyzed reaction in the presence of ferrous ion, 2-oxoglutarate and ascorbate, being followed by acidification with HCI [PMID 10074715]. It has been shown that recombinant ANSs from several model plant species, snapdragon, petunia, torenia, and maize, catalyze the formation of anthocyanidins in vitro through a 2-oxoglutarate-dependent oxidation of corresponding leucoanthocyanidins [PMID 11316805]. Assuming that the site of initial oxidation is the same for anthocyanidin and dihydroflavonol formation, evidence is presented for initial oxidation at the C-3 position of the flavonoid C-ring and for two bifurcating steps during catalysis by anthocyanidin synthase [PMID 12240335]. It is assumed that the anthocyanidin synthase proceeds via stereospecific hydroxylation at the C-3 atom of the leucocyanidins which furthermore spontaneously dehydrate and finally form stable isomers, i.e. anthocyanidin pseudobase (3-flaven-2,3-diol). The other enzyme of the pathway, UDPG: flavonoid 3-O-glucosyltransferase (3-UGT) is considered as a final enzyme necessary for producing the earliest stable anthocyanin molecules in plant cells. Glucosylation is one of the most prominent modifications of compounds involved in plant secondary metabolism and often represents final steps within a pathway [PMID 15647808]. Flavonoid 3-O-glucosyltransferases catalyzing red to magenta colored anthocyanins have been identified in many plant genera such as Arabidopsis [PMID 15807784] and Gentiana [PMID 8819318]. Regulation: The flavonoid biosynthetic pathway belongs to one of the most intensely studied areas of plant secondary metabolism [PMID 11743081] and provides probably the best-investigated regulatory system in plants [PMID 15860424]. It has long been suggested that enzymes involved in the phenylpropanoid and flavonoid pathweay form multienzyme complexes that channel substrates towards required metabolic routes and entail a complex regulation [PMID 3970546]. Anthocyanin and proanthocyanin biosynthesis is basically regulated by transcription factors with MYB or helix-loop-helix (HLH) domains and a WD40 protein. Those proteins are able to mutually interact in response to the demand of the plant resulting in the activation of corresponding structural pigmentation genes [PMID 16464150] [PMID 15882656] [PMID 12586894]. Little is known so far what regulates the regulators, but light and plant hormones have been established to be central to the expression of anthocyanin biosynthetic genes [PMID 16464150]. Transport: Anthocyanins are known to be accumulated in vacuoles where the acidic environment finally causes the alteration from colorless to colored pigments. A growing body of evidence specifies that flavonoid synthesis takes place in the cytoplasm indicating that a transport step is involved in the overall biosynthesis scheme [PMID 16464150]. Genes encoding glutathione S-transferases (GST's) linked to the sequestration of anthocyanins into the tonoplast have been found in Petunia (AN9) [PMID 10938372], carnation [PMID 12789508] and Arabidopsis (TT19) [PMID 14675436]. Besides transporters that bind to certain anthocyanins and carry them to the vacuole special intravacuolar bodies, i.e. anthocyanic vacuolar inclusions (AVIs) have been found to be involved in the transport and/or accumulation of anthocyanins. They appear to serve as anthocyanin traps concentrating the pigments (preferentially anthocyanidin 3,5-diglycosides) to a proteinaceous matrix [PMID 11117881].
